S-adenosyl-L-methionine biosynthesis in Rathayibacter tanaceti

Class: Amino-acid biosynthesis. Proteins placed by automatic annotation (unreviewed entries).

Sub-pathway: S-adenosyl-L-methionine from L-methionine
Step 1 of 1: methionine adenosyltransferase (EC 2.5.1.6). Genes: metK_2 (ACH61_01073, A0A162GIK5), metK_3 (ACH61_01469, A0A162GR21)
  L-methionine + ATP + H2O = S-adenosyl-L-methionine + phosphate + diphosphate [RHEA:21080]
